Gut microbiome atlas model msp_0507: Fatty acid elongation
Organism: unclassified Lachnospiraceae (metagenomic species pangenome msp_0507)
6 reactions.
The model file names no subsystems; reactions are grouped by the subsystem or pathway that their identifiers have in BiGG, VMH, KEGG or MetaCyc, so a group may be only a fragment of its pathway.

reaction | equation | compartment | EC | gene rule | PMID
rxn02911: (S)-3-Hydroxydodecanoyl-CoA hydro-lyase | (S)-3-Hydroxydodecanoyl-CoA <-> H2O + (2E)-Dodecenoyl-CoA | cytosol | 4.2.1.17, 4.2.1.74 | - | -
rxn03240: (S)-3-Hydroxyhexadecanoyl-CoA hydro-lyase | (S)-3-Hydroxyhexadecanoyl-CoA <-> H2O + (2E)-Hexadecenoyl-CoA | cytosol | 4.2.1.17, 4.2.1.74 | - | -
rxn03241: (S)-3-Hydroxytetradecanoyl-CoA hydro-lyase | (S)-3-Hydroxytetradecanoyl-CoA <-> H2O + (2E)-Tetradecenoyl-CoA | cytosol | 4.2.1.17, 4.2.1.74 | - | -
rxn03245: (S)-Hydroxydecanoyl-CoA hydro-lyase | (S)-Hydroxydecanoyl-CoA <-> H2O + (2E)-Decenoyl-CoA | cytosol | 4.2.1.17, 4.2.1.74 | - | -
rxn03247: (S)-Hydroxyoctanoyl-CoA hydro-lyase | (S)-Hydroxyoctanoyl-CoA <-> H2O + (2E)-Octenoyl-CoA | cytosol | 4.2.1.17, 4.2.1.74 | - | -
rxn03250: (S)-Hydroxyhexanoyl-CoA hydro-lyase | (S)-Hydroxyhexanoyl-CoA <-> H2O + (2E)-Hexenoyl-CoA | cytosol | 4.2.1.17, 4.2.1.74 | - | -